Trehalose biosynthesis in Erythranthe guttata

Class: Glycan biosynthesis. Proteins placed by automatic annotation (unreviewed entries).

Member: trehalose-phosphatase (EC 3.1.3.12). Genes: MIMGU_mgv1a023678mg (A0A022Q3G3), MIMGU_mgv1a0091051mg (A0A022QBJ1), MIMGU_mgv1a025269mg (A0A022QBV0), MIMGU_mgv1a007720mg (A0A022QBY5), MIMGU_mgv1a025095mg (A0A022QC52), MIMGU_mgv1a007850mg (A0A022QSN2), MIMGU_mgv1a008338mg (A0A022QUQ8), MIMGU_mgv1a0016702mg (A0A022R3V8), MIMGU_mgv1a008595mg (A0A022R8D9)
  alpha,alpha-trehalose 6-phosphate + H2O = alpha,alpha-trehalose + phosphate [RHEA:23420]
